A KEGG organism pathway
Organism: Leptospira borgpetersenii L550 (Prokaryotes > Bacteria > Spirochaetota > Leptospira)
The steps and any description are KEGG's general ones. This genome's genes are matched to them by orthology.

[Reactions]
L-Glutamate => gamma-L-Glutamyl-L-cysteine. ATP + L-Glutamate + L-Cysteine <=> ADP + Orthophosphate + gamma-L-Glutamyl-L-cysteine (R00894, EC 6.3.2.2). Catalysed by glutamate---cysteine ligase: gshA (LBL_1381).
Glutathione => Glutathione disulfide. Hydrogen peroxide + 2 Glutathione <=> Glutathione disulfide + 2 H2O (R00274, EC 1.11.1.9). Catalysed by glutathione peroxidase: btuE-2 (LBL_0500), btuE-1 (LBL_0106).
Glutathione => Cys-Gly + L-Glutamate. Glutathione + H2O <=> Cys-Gly + L-Glutamate (R00494, EC 3.4.19.13). Catalysed by gamma-glutamyltranspeptidase / glutathione hydrolase: ggt (LBL_1380).
Cys-Gly => Glycine + L-Cysteine. Cys-Gly + H2O <=> L-Cysteine + Glycine (R00899, EC 3.4.11.1, 3.4.11.2). Catalysed by leucyl aminopeptidase: pepB (LBL_2260); aminopeptidase N: pepN (LBL_0797).
Glutathione + L-Amino acid => (5-L-Glutamyl)-L-amino acid + Cys-Gly. Glutathione + L-Amino acid <=> Cys-Gly + (5-L-Glutamyl)-L-amino acid (R01262, EC 2.3.2.2). Catalysed by gamma-glutamyltranspeptidase / glutathione hydrolase: ggt.
RX + Glutathione => R-S-Glutathione. RX + Glutathione <=> Halide + R-S-Glutathione (R03522, EC 2.5.1.18). Catalysed by glutathione S-transferase: gst-2 (LBL_1855).
R-S-Glutathione => R-S-Cysteinylglycine + L-Glutamate. R-S-Glutathione + H2O <=> R-S-Cysteinylglycine + L-Glutamate (R03916, EC 2.3.2.2). Catalysed by gamma-glutamyltranspeptidase / glutathione hydrolase: ggt.
R-S-Cysteinylglycine => S-Substituted L-cysteine + Glycine. R-S-Cysteinylglycine + H2O <=> S-Substituted L-cysteine + Glycine (R04951, EC 3.4.11.1, 3.4.11.2). Catalysed by leucyl aminopeptidase: pepB; aminopeptidase N: pepN.
NADP+ => NADPH. Isocitrate + NADP+ <=> 2-Oxoglutarate + CO2 + NADPH + H+ (R00267, EC 1.1.1.42). Catalysed by isocitrate dehydrogenase: leuB-2 (LBL_0271), icdA (LBL_2872).
Putrescine => Spermidine. S-Adenosylmethioninamine + Putrescine <=> 5'-Methylthioadenosine + Spermidine (R01920, EC 2.5.1.16). Catalysed by spermidine synthase: speE (LBL_0517), speE (LBL_4242).
Cadaverine => Aminopropylcadaverine. S-Adenosylmethioninamine + Cadaverine <=> 5'-Methylthioadenosine + Aminopropylcadaverine (R08359, EC 2.5.1.16). Catalysed by spermidine synthase: speE.

[Compounds on the reference map, across all species]
NADPH; NADP+; Acetyl-CoA; L-Glutamate; Glycine; Glutathione; Ascorbate; L-Ornithine; L-Cysteine; Glutathione disulfide; Putrescine; L-Amino acid; Spermidine; gamma-L-Glutamyl-L-cysteine; Spermine; RX; Cys-Gly; Cadaverine; 5-Oxoproline; Trypanothione; R-S-Glutathione; Trypanothione disulfide; Bis-gamma-glutamylcystine; (5-L-Glutamyl)-L-amino acid; Dehydroascorbate; S-Substituted L-cysteine; S-Substituted N-acetyl-L-cysteine; R-S-Cysteinylglycine; Glutathionylspermidine; Glutathionylspermine; Bis(glutathionyl)spermine; Bis(glutathionyl)spermine disulfide; Aminopropylcadaverine; Glutathionylaminopropylcadaverine; Homotrypanothione; Homotrypanothione disulfide; Tryparedoxin; Tryparedoxin disulfide

The pathway described above: Glutathione metabolism - Leptospira borgpetersenii L550
KEGG pathway lbl00480
Class: Metabolism > Metabolism of other amino acids

[Related pathways]
Arginine biosynthesis; Alanine, aspartate and glutamate metabolism; Cysteine and methionine metabolism; Cyanoamino acid metabolism
